Organism: Beta vulgaris
Source: PlantRegMap
Method: promoter scan with the factor's binding motif, no further support

Genes with the motif in their promoter (494):
Bv6_144201z2043, Bv1_018540_cxjs, Bv_017830_krgg, Bv_027171z2713, Bv_023081z1856, Bv5_101740_qeer, Bv8_187600_imqg, Bv_027341z2746, Bv9_218111z3319, Bv_037991z6202, Bv_024891z2221, Bv_040501z7428, Bv5_114330_eyep, Bv_039561z6916, Bv_019581z1218, Bv9_205830_mpni, Bv_018941z1031, Bv6_143870_ocme, Bv_036461z5542, Bv_039991z7170, Bv_032791z4215, Bv_035351z5096, Bv_035041z4994, Bv_029151z3159, Bv7_176960_ycar,
Bv_041681z8094, Bv_034550_swkh, Bv_026711z2606, Bv_041251z7830, Bv_017401z776, Bv_037261z5874, Bv_034951z4945, Bv_027201z2720, Bv6_155060_kjgn, Bv_041621z8041, Bv_041360_hdxt, Bv6_132390_tjhm, Bv_042011z8317, Bv_034531z4813, Bv_033871z4584, Bv_007441z227, Bv_039511z6890, Bv_042061z8367, Bv1_004350_wtoo, Bv_035001z4966, Bv4_079210_gpsk, Bv_030711z3583, Bv6_137850_hhqq, Bv5_118070_jkhq, Bv_034091z4662,
Bv_042651z8863, Bv_042511z8749, Bv_036251z5465, Bv_022211z1684, Bv_042881z9068, Bv2_034900_fcek, Bv_028451z3002, Bv4_093031z1171, Bv_018971z1044, Bv7_166550_odhm, Bv7_177750_zjir, Bv7_162670_zqsz, Bv5_114930_sgec, Bv_032591z4134, Bv2_031510_yfym, Bv_035041z4980, Bv_036051z5366, Bv_017900_ahta, Bv9_212940_tfwf, Bv2_041731z579, Bv_036691z5629, Bv_028851z3105, Bv_034021z4625, Bv_037461z5985, Bv1_000590_kdst,
Bv1_015560_ncfe, Bv_040181z7253, Bv_037401z5939, Bv_019120_sqdh, Bv6_145450_yntc, Bv1_022960_riei, Bv8_200770_tois, Bv5_125301z1741, Bv_040901z7636, Bv6_135360_hpyz, Bv_038441z6446, Bv_026711z2605, Bv_034481z4806, Bv_034221z4709, Bv_027641z2826, Bv7_178571z2650, Bv6_143850_fqak, Bv_026591z2581, Bv6_132230_qftx, Bv_040581z7482, Bv_018471z961, Bv_039651z6983, Bv_020751z1408, Bv_037471z5999, Bv5_124620_ajfe,
Bv1_002610_psps, Bv_038561z6493, Bv6_131840_diff, Bv9_206810_xzhg, Bv_036051z5367, Bv7_171130_aeas, Bv1_012791z129, Bv_032751z4198, Bv7_166741z2525, Bv3_059991z766, Bv2_026610_rzcc, Bv_031630_yxix, Bv_003601z113, Bv1_020160_yfng, Bv_029301z3211, Bv_025031z2247, Bv_019881z1295, Bv6_137990_igpa, Bv6_138050_jrum, Bv4_093130_wyuc, Bv_016621z635, Bv_024220_gupd, Bv1_011251z74, Bv3_065900_samu, Bv_040371z7357,
Bv_032561z4123, Bv_027541z2795, Bv6_138511z1852, Bv_025620_gqac, Bv_038591z6500, Bv6_139010_akzu, Bv6_134720_kton, Bv5_102321z1335, Bv8_183830_jmqt, Bv6_139890_jghy, Bv9_211450_phhx, Bv_038291z6351, Bv_020501z1364, Bv_025881z2409, Bv_024741z2176, Bv_040030_haow, Bv_036911z5729, Bv3_066690_jmmc, Bv_016800_hwqi, Bv7_160290_jjtn, Bv_022241z1692, Bv9_203390_qkfx, Bv_023261z1901, Bv_038491z6461, Bv_026031z2451,
Bv6_136310_dafd, Bv_038991z6661, Bv_033421z4447, Bv3_070580_tkyp, Bv2_026830_asay, Bv_025311z2291, Bv7_180110_twtm, Bv3_057080_hwpx, Bv_030921z3674, Bv9_213291z3291, Bv_017001z699, Bv3_052750_poeh, Bv_040901z7644, Bv_025780_rsxh, Bv9_206230_eusy, Bv6_142001z1948, Bv1_021440_jixd, Bv_034881z4908, Bv7_173690_xmim, Bv_026381z2515, Bv_040211z7270, Bv_020941z1439, Bv_029301z3213, Bv_033831z4578, Bv_035821z5281,
Bv_042111z8427, Bv_036671z5626, Bv_021311z1513, Bv_015190_zjcg, Bv_042441z8685, Bv_036841z5690, Bv2_028040_qxrz, Bv8_200571z2958, Bv8_200740_hneu, Bv_039221z6782, Bv5_116320_fnoc, Bv4_096450_fqof, Bv_041851z8222, Bv_020581z1384, Bv9_210360_thfz, Bv_026701z2601, Bv_040231z7277, Bv_041061z7726, Bv_042751z8958, Bv4_088980_tnyz, Bv_042011z8324, Bv_041830_hgnf, Bv_029001z3137, Bv5_106270_tgnt, Bv9_208391z3160,
Bv_019571z1213, Bv_030430_ghay, Bv9_208321z3156, Bv_029711z3340, Bv1_011450_hwmm, Bv_039191z6761, Bv_011880_csza, Bv_022131z1661, Bv_023990_wzym, Bv_038331z6402, Bv_041821z8161, Bv9_203680_pmyq, Bv_037581z6039, Bv_035821z5288, Bv2_039560_rofc, Bv_041111z7770, Bv_031491z3814, Bv_042801z9002, Bv_025881z2420, Bv_022901z1822, Bv_022301z1710, Bv_003531z109, Bv_015951z553, Bv_034851z4888, Bv_032781z4204,
Bv6_142600_ghor, Bv9_202611z3015, Bv_022951z1827, Bv4_078640_isux, Bv_022681z1778, Bv1_009690_fkdo, Bv_027601z2812, Bv_033151z4336, Bv_035871z5311, Bv4_085161z1050, Bv4_095880_ctsq, Bv_034901z4918, Bv6_143490_amuj, Bv6_129480_cjdt, Bv_038601z6503, Bv_035971z5335, Bv5_114320_qkdk, Bv_038561z6494, Bv2_038371z489, Bv_032871z4260, Bv_017341z754, Bv_038071z6250, Bv9_208630_wzxd, Bv2_038550_aqyg, Bv7_158770_qjpf,
Bv_026431z2526, Bv1_011090_fgfy, Bv_011870_oogj, Bv_029471z3278, Bv8_188041z2818, Bv_028811z3076, Bv_025051z2248, Bv_033441z4454, Bv2_041881z581, Bv6_142620_qrgc, Bv_005891z181, Bv_035941z5326, Bv_023951z2038, Bv6_140361z1900, Bv_034451z4794, Bv_042161z8457, Bv_040121z7211, Bv9_206901z3078, Bv3_048590_ujmw, Bv_025871z2407, Bv_041661z8087, Bv3_050040_ucqy, Bv_003930_gnkx, Bv_038731z6537, Bv3_065910_tkcy,
Bv4_076750_oaeh, Bv_023141z1868, Bv_039801z7060, Bv_039961z7136, Bv3_051200_gnyh, Bv_024921z2239, Bv1_021420_nhrm, Bv_032391z4060, Bv_036951z5733, Bv_037741z6091, Bv_033191z4372, Bv_019711z1250, Bv1_013541z168, Bv_025151z2269, Bv_030331z3498, Bv_018951z1035, Bv_031541z3827, Bv1_008011z29, Bv_017511z785, Bv_028450_xuym, Bv_017610_yxkn, Bv6_141610_hscq, Bv_036401z5523, Bv_041111z7772, Bv4_086101z1072,
Bv2_047750_ktxe, Bv5_126240_tscm, Bv6_149940_mjpc, Bv_040971z7661, Bv8_196481z2939, Bv9_225110_fqqy, Bv6_149300_cntt, Bv1_018941z247, Bv8_192820_kcsn, Bv_039480_ptma, Bv1_015740_ntcg, Bv_018781z1000, Bv_042551z8766, Bv_020971z1449, Bv_002921z97, Bv_028701z3041, Bv_033531z4496, Bv6_143530_rfrj, Bv_020071z1307, Bv_002970_mrqh, Bv_042001z8303, Bv_042250_ydge, Bv_023601z1979, Bv9_214870_neae, Bv_038171z6295,
Bv_035591z5166, Bv_016911z680, Bv5_110560_tdps, Bv_030311z3493, Bv_034161z4682, Bv3_056530_zcdc, Bv_003800_jpdz, Bv2_040681z557, Bv7_158520_gjdd, Bv9_210230_iyrq, Bv2_041211z568, Bv_031751z3900, Bv_025721z2374, Bv_034391z4767, Bv6_144621z2070, Bv9_207860_cgen, Bv_017101z708, Bv9_206901z3079, Bv_020921z1435, Bv_042661z8869, Bv_031091z3721, Bv6_142891z1988, Bv_032181z4006, Bv2_030001z344, Bv7_172000_whso,
Bv_041851z8215, Bv_018241z906, Bv7_173110_zdsa, Bv9_216570_sujg, Bv_032011z3951, Bv3_050010_rzzx, Bv6_130650_qoxn, Bv_036110_wesh, Bv_025841z2400, Bv1_014000_ssep, Bv_035801z5259, Bv_034451z4785, Bv2_034420_wgyr, Bv_030681z3578, Bv_008331z258, Bv_042881z9061, Bv2_031650_ddui, Bv_017910_neyf, Bv_004170_wcos, Bv4_092480_xsqj, Bv_019221z1104, Bv_038261z6348, Bv_040481z7407, Bv_040781z7574, Bv_038821z6583,
Bv_016851z669, Bv_037500_jtek, Bv5_123941z1680, Bv5_122820_ircs, Bv3_060041z770, Bv6_144520_ezuw, Bv9_212530_xpys, Bv2_041350_finr, Bv7_161621z2323, Bv_002961z98, Bv_010300_dpwt, Bv_041521z7993, Bv_030831z3633, Bv_033871z4585, Bv_042431z8676, Bv4_094261z1208, Bv8_181340_fdzf, Bv_030620_mkuy, Bv_039541z6913, Bv_042981z9181, Bv_018241z907, Bv6_155780_goca, Bv_018971z1045, Bv1_014270_zory, Bv5_111560_tcwd,
Bv8_186210_hitf, Bv_021971z1624, Bv_016701z649, Bv9_210351z3236, Bv_031061z3709, Bv7_164370_ikne, Bv_042011z8329, Bv_025511z2333, Bv_042161z8464, Bv3_056780_teus, Bv1_006150_pykt, Bv_002061z65, Bv6_143250_ckdy, Bv_042171z8474, Bv_029451z3266, Bv_026830_xsss, Bv9_213780_dswk, Bv3_069640_mjfi, Bv_016930_ykua, Bv_011881z366, Bv_031421z3800, Bv8_189751z2886, Bv_028671z3037, Bv_026541z2561, Bv5_124411z1703,
Bv3_059571z760, Bv1_004780_ften, Bv_035421z5106, Bv_016911z679, Bv_010230_dhga, Bv_035421z5107, Bv2_043690_zctz, Bv_036051z5368, Bv_033191z4370, Bv_034821z4882, Bv4_081680_qmpi, Bv3_059000_eeaj, Bv8_200511z2957, Bv_037841z6131, Bv_034021z4628, Bv_035870_xddi, Bv_037501z6005, Bv_017291z748, Bv1_014351z209, Bv_038881z6633, Bv8_181740_jjeu, Bv_019551z1207, Bv2_042401z584, Bv2_047031z656, Bv4_085740_dhhk,
Bv5_115400_cihq, Bv6_136730_nxwq, Bv_033791z4565, Bv5_126460_fsuf, Bv_030711z3597, Bv3_059670_ddmx, Bv2_033240_kpqu, Bv_005860_ojsx, Bv_032691z4184, Bv_042511z8757, Bv_010000_yrmq, Bv1_001120_gjid, Bv_028451z2996, Bv3_052140_kzes, Bv_015050_qoih, Bv2_042270_ntxq, Bv_030911z3671, Bv_028231z2952, Bv2_025140_etua, Bv_010440_xpwn, Bv4_097631z1309, Bv6_133810_xukd, Bv_042561z8787, Bv_034901z4909, Bv_039511z6894,
Bv7_161111z2309, Bv_029711z3346, Bv1_011260_dkxg, Bv_039621z6960, Bv7_161650_qddf, Bv_019041z1062, Bv_002600_mhch, Bv5_105340_jksd, Bv_032441z4085, Bv_037791z6107, Bv_039791z7059, Bv_030241z3458, Bv6_142190_pmrh, Bv_039381z6832, Bv5_110911z1499, Bv_040901z7639, Bv4_096631z1285, Bv_042151z8453, Bv_036350_drmf

Regulon: Bv4_079310_oref targets
